Cell cycle organisation > cytokinesis > phragmoplast microtubule organization > microtubule-based motor protein (Kinesin-10)
Acer truncatum, MapMan bin assignment (PLAZA 5.0)

Identifier: 13.4.3.4
Parent bin: Cell cycle organisation > cytokinesis > phragmoplast microtubule organization

Genes assigned to this bin (2):
- Atru.chr1.2729
- Atru.chr4.2006
